One subsystem of EMBL GEMs Gallionella capsiferriformans ES 2, a genome-scale metabolic model of Gallionella capsiferriformans ES 2: 10 reactions and 11 genes.
The model file names no subsystems; reactions are grouped by the subsystem or pathway that their identifiers have in BiGG, VMH, KEGG or MetaCyc, so a group may be only a fragment of its pathway.

reaction | equation | compartment | EC | gene rule | PMID
Glycolaldehyde dehydrogenase | Glycolaldehyde + H2O + NAD+ -> Glycolate + 2 H+ + NADH | cytosol | 1.2.1.21 | - | -
2-amino-4-hydroxy-6-hydroxymethyldihydropteridine diphosphokinase | ATP + 2 Amino 4 hydroxy 6 hydroxymethyl 7 8 dihydropteridine -> AMP + H+ + 2 Amino 4 hydroxy 6 hydroxymethyl 7 8 dihydropteridine diphosphate | cytosol | - | WP_013294086.1 | -
Dihydropteroate synthase | 4-Aminobenzoate + 2 Amino 4 hydroxy 6 hydroxymethyl 7 8 dihydropteridine diphosphate -> Dihydropteroate + Diphosphate | cytosol | 2.5.1.15 | WP_013294086.1 or WP_013294179.1 | -
5 formethyltetrahydrofolate cyclo ligase | 5-Formyltetrahydrofolate + ATP -> ADP + 5,10-Methenyltetrahydrofolate + Phosphate | cytosol | 6.3.3.2 | WP_013294584.1 | -
Methenyltetrahydrofolate cyclohydrolase | H2O + 5,10-Methenyltetrahydrofolate <-> 10-Formyltetrahydrofolate + H+ | cytosol | 3.5.4.9 | WP_013293203.1 | -
Formyltetrahydrofolate deformylase | 10-Formyltetrahydrofolate + H2O -> Formate + H+ + 5,6,7,8-Tetrahydrofolate | cytosol | 3.5.1.10 | WP_013292092.1 | -
Glycine Cleavage System | Glycine + NAD+ + 5,6,7,8-Tetrahydrofolate -> CO2 + 5,10-Methylenetetrahydrofolate + NADH + Ammonium | cytosol | 2.1.2.10 | WP_013292411.1 and WP_013294699.1 and WP_013294700.1 and WP_013294701.1 | -
Methylenetetrahydrofolate dehydrogenase (NADP) | 5,10-Methylenetetrahydrofolate + NADP+ <-> 5,10-Methenyltetrahydrofolate + NADPH | cytosol | 1.5.1.5 | WP_013293203.1 | -
Tetrahydrofolate aminomethyltransferase | H2O + 5,10-Methenyltetrahydrofolate -> 5-Formyltetrahydrofolate + H+ | cytosol | 2.1.2.10 | WP_013294273.1 | -
5 10 methylenetetrahydrofolatereductase  NADPH | 2 H+ + 5,10-Methylenetetrahydrofolate + NADPH -> 5-Methyltetrahydrofolate + NADP+ | cytosol | 1.5.1.20 | WP_013294562.1 | -

Subsystem: Folate Metabolism